# Oxidative phosphorylation - Mangrovimonas sp. YM274
KEGG pathway mang00190
Organism: Mangrovimonas sp. YM274 (Prokaryotes > Bacteria > Bacteroidota > Mangrovimonas)
Projected from a reference pathway through KEGG orthologs, so not all of it need apply to this organism.
Class: Metabolism > Energy metabolism

Reactions:
Succinate + Quinone => Fumarate + Hydroquinone. Quinone + Succinate <=> Hydroquinone + Fumarate (R02164, EC 1.3.5.1). Catalysed by succinate dehydrogenase flavoprotein subunit: RBH95_00150; succinate dehydrogenase iron-sulfur subunit: RBH95_00155; succinate dehydrogenase cytochrome b subunit: RBH95_00145.

Other genes on the map:
RBH95_06500: NAD(P)/FAD-dependent oxidoreductase [K03885; EC 1.6.5.9]
cyoE (RBH95_03320): heme o synthase [K02257; EC 2.5.1.141]
RBH95_03325: cytochrome c oxidase subunit 3 [K02276; EC 7.1.1.9]
RBH95_03330: cytochrome c oxidase subunit 3 [K02276; EC 7.1.1.9]
RBH95_03240: cbb3-type cytochrome c oxidase subunit I [K02274; EC 7.1.1.9]
RBH95_03235: cytochrome c oxidase subunit II [K02275; EC 7.1.1.9]
RBH95_11905: COX15/CtaA family protein [K02259; EC 1.17.99.9]
ccoN (RBH95_05995): cytochrome-c oxidase, cbb3-type subunit I [K15862; EC 7.1.1.9]
RBH95_05990: CcoQ/FixQ family Cbb3-type cytochrome c oxidase assembly chaperone [K00407]
RBH95_05985: cbb3-type cytochrome c oxidase N-terminal domain-containing protein [K00406]
RBH95_06110: cytochrome ubiquinol oxidase subunit I [K00425; EC 7.1.1.7]
cydB (RBH95_06105): cytochrome d ubiquinol oxidase subunit II [K00426; EC 7.1.1.7]
atpA (RBH95_00665): F0F1 ATP synthase subunit alpha [K02111; EC 7.1.2.2, 7.2.2.1]
atpD (RBH95_02420): F0F1 ATP synthase subunit beta [K02112; EC 7.1.2.2, 7.2.2.1]
atpG (RBH95_00660): ATP synthase F1 subunit gamma [K02115]
atpH (RBH95_00670): ATP synthase F1 subunit delta [K02113]
RBH95_02415: F0F1 ATP synthase subunit epsilon [K02114]
atpB (RBH95_00685): F0F1 ATP synthase subunit A [K02108]
RBH95_00675: F0F1 ATP synthase subunit B [K02109]
atpE (RBH95_00680): ATP synthase F0 subunit C [K02110]
RBH95_03895: inorganic diphosphatase [K01507; EC 3.6.1.1]
ppk1 (RBH95_10085): polyphosphate kinase 1 [K00937; EC 2.7.4.1]

Modules complete in this genome:
Cytochrome c oxidase, cbb3-type (M00156)
Cytochrome c oxidase, prokaryotes (M00155)
F-type ATPase, prokaryotes and chloroplasts (M00157)
